A KEGG organism pathway
Organism: Sulfurovum indicum (Prokaryotes > Bacteria > Campylobacterota > Sulfurovum)
Derived from the reference map by orthology, which does not show that the pathway is active here.

[Reactions]
  L-Tyrosine <=> 3-(4-Hydroxyphenyl)pyruvate. L-Tyrosine + 2-Oxoglutarate <=> 3-(4-Hydroxyphenyl)pyruvate + L-Glutamate (R00734, EC 2.6.1.1, 2.6.1.9). Catalysed by aspartate aminotransferase: IMZ28_06965; histidinol-phosphate aminotransferase: IMZ28_02015.
  Prephenate => 3-(4-Hydroxyphenyl)pyruvate. Prephenate + NAD+ <=> 3-(4-Hydroxyphenyl)pyruvate + CO2 + NADH + H+ (R01728, EC 1.3.1.12). Catalysed by prephenate dehydrogenase: IMZ28_02130.

Name of this pathway: Novobiocin biosynthesis - Sulfurovum indicum
KEGG pathway sinu00401
Class: Metabolism > Biosynthesis of other secondary metabolites
